L-leucine biosynthesis in Exiguobacterium chiriqhucha RW-2

Class: Amino-acid biosynthesis. Proteins placed by automatic annotation (unreviewed entries).

Sub-pathway: L-leucine from 3-methyl-2-oxobutanoate
Step 4 of 4: branched-chain-amino-acid transaminase (EC 2.6.1.42). Genes: ilvE (M467_15290, U1M0T0)
  L-isoleucine + 2-oxoglutarate = (S)-3-methyl-2-oxopentanoate + L-glutamate [RHEA:24801]
  L-valine + 2-oxoglutarate = 3-methyl-2-oxobutanoate + L-glutamate [RHEA:24813]
  L-leucine + 2-oxoglutarate = 4-methyl-2-oxopentanoate + L-glutamate [RHEA:18321]
